Oxidoreductases: acting on the aldehyde or oxo group of donors (EC 1.2) in the metabolic network seed_Seed83332_1 of Mycobacterium tuberculosis (strain ATCC 25618 / H37Rv)

- glycolaldehyde:NAD+ oxidoreductase (rxn00979): NADH + 2 H(+) + glycolate <=> NAD(+) + glycolaldehyde + H2O [cytoplasm]. EC 1.2.1.3, 1.2.1.21, 1.2.1.19, 1.2.1.5
- D-Glyceraldehyde:NAD+ oxidoreductase (rxn01286): (R)-glycerate + NADH + 2 H(+) <=> NAD(+) + D-glyceraldehyde + H2O [cytoplasm]. Genes: peg.458 or peg.147 or peg.768. EC 1.2.1.3
- (S)-1-pyrroline-5-carboxylate:NAD+ oxidoreductase (rxn00503): NADH + H(+) + L-glutamate <=> (S)-1-pyrroline-5-carboxylate + NAD(+) + 2 H2O [cytoplasm]. Genes: peg.1189. EC 1.2.1.88
- pyruvate:thiamin diphosphate acetaldehydetransferase (decarboxylating) (rxn00011): H(+) + pyruvate + thiamine diphosphate => CO2 + 2-(1-hydroxyethyl)thiamine diphosphate [cytoplasm]. Genes: peg.2243 or (peg.3004 and peg.3005) or peg.854. EC 1.2.4.1, 2.2.1.6, 4.1.1.1
- L-Glutamate 5-semialdehyde:NAD+ oxidoreductase (rxn00183): L-glutamate 5-semialdehyde + NAD(+) + H2O <=> NADH + 2 H(+) + L-glutamate [cytoplasm]. Genes: peg.1189. EC 1.2.1.88
- Succinate-semialdehyde:NAD+ oxidoreductase (rxn00508): NADH + 2 H(+) + succinate <=> NAD(+) + succinate semialdehyde + H2O [cytoplasm]. Genes: peg.234. EC 1.2.1.24, 1.2.1.16, 1.2.1.79
- Succinate-semialdehyde:NADP+ oxidoreductase (rxn00509): NADP(+) + succinate semialdehyde + H2O <=> NADPH + 2 H(+) + succinate [cytoplasm]. Genes: peg.234. EC 1.2.1.79, 1.2.1.16
- R00621 (rxn00441): 2-oxoglutarate + 5 H(+) + thiamine diphosphate => CO2 + 3-carboxy-1-hydroxypropylthiamine diphosphate [cytoplasm]. Genes: peg.1250. EC 1.2.4.2
- R07600 (rxn07431): (R)-lipoamide + 2-methyl-1-hydroxypropylthiamine diphosphate <=> 3 H(+) + thiamine diphosphate + S-(2-methylpropanoyl)-dihydrolipoamide [cytoplasm]. Genes: peg.2498 and peg.2499. EC 1.2.4.4
- R07604 (rxn07435): (R)-lipoamide + 2-Methyl-1-hydroxybutyl-ThPP <=> thiamine diphosphate + [Dihydrolipoyllysine-residue (2-methylpropanoyl)transferase] S-(2-methylbutanoyl)dihydrolipoyllysine [cytoplasm]. Genes: peg.2498 and peg.2499. EC 1.2.4.4
- R07602 (rxn07433): (R)-lipoamide + 3-Methyl-1-hydroxybutyl-ThPP <=> thiamine diphosphate + [Dihydrolipoyllysine-residue (2-methylpropanoyl)transferase] S-(3-methylbutanoyl)dihydrolipoyllysine [cytoplasm]. Genes: peg.2498 and peg.2499. EC 1.2.4.4
- L-glutamate-semialdehyde: NADP+ oxidoreductase(L-glutamyl-tRNA(Glu)-forming) (rxn06591): NADP(+) + (S)-4-amino-5-oxopentanoate + a tRNAglu <=> NADPH + L-Glutamyl-tRNA-Glu [cytoplasm]. Genes: peg.509. EC 1.2.1.70
- R07599 (rxn07430): 4 H(+) + thiamine diphosphate + 3-methyl-2-oxobutanoate => CO2 + 2-methyl-1-hydroxypropylthiamine diphosphate [cytoplasm]. Genes: peg.2498 and peg.2499. EC 1.2.4.4
- R07603 (rxn07434): (S)-3-methyl-2-oxopentanoate + 4 H(+) + thiamine diphosphate => CO2 + 2-Methyl-1-hydroxybutyl-ThPP [cytoplasm]. Genes: peg.2498 and peg.2499. EC 1.2.4.4
- R07601 (rxn07432): 4 H(+) + thiamine diphosphate + 4-methyl-2-oxopentanoate => CO2 + 3-Methyl-1-hydroxybutyl-ThPP [cytoplasm]. Genes: peg.2498 and peg.2499. EC 1.2.4.4
- R03270 (rxn02342): (R)-lipoamide + 2-(1-hydroxyethyl)thiamine diphosphate <=> thiamine diphosphate + (R)-S(6)-acetyldihydrolipoamide [cytoplasm]. Genes: peg.2243. EC 1.2.4.1
- R03316 (rxn02376): (R)-lipoamide + 3-carboxy-1-hydroxypropylthiamine diphosphate <=> S-succinyl-dihydrolipoamide + 4 H(+) + thiamine diphosphate [cytoplasm]. Genes: peg.1250. EC 1.2.4.2
- (S)-2-Amino-6-oxohexanoate hydro-lyase (spontaneous) (rxn01664): (S)-2-amino-6-oxohexanoate => H(+) + L-1-piperideine-6-carboxylate + H2O [cytoplasm]. EC 1.2.1.31, 1.4.1.18
- Imidazole acetaldehyde:NAD+ oxidoreductase (rxn02853): NADH + 2 H(+) + imidazole-4-acetate <=> NAD(+) + imidazole-4-acetaldehyde + H2O [cytoplasm]. Genes: peg.458 or peg.147 or peg.768. EC 1.2.1.3
- 2-Methyl-3-oxopropanoate:NAD+ oxidoreductase (CoA-propanoylating) (rxn00671): propanoyl-CoA + NADH + CO2 <=> CoA + NAD(+) + 2-methyl-3-oxopropanoate [cytoplasm]. Genes: peg.753. EC 1.2.1.27
- 3-Oxopropanoate:NAD+ oxidoreductase (decarboxylating, CoA-acetylating) (rxn00501): acetyl-CoA + NADH + CO2 <=> CoA + NAD(+) + 3-oxopropanoate [cytoplasm]. Genes: peg.753. EC 1.2.1.27
- 2-oxoglutarate synthase (rev) (rxn05939): succinyl-CoA + CO2 + a reduced ferredoxin [iron-sulfur] cluster <=> CoA + 2-oxoglutarate + an oxidized ferredoxin [iron-sulfur] cluster [cytoplasm]. Genes: peg.2456 and peg.2457. EC 1.2.7.3
- (S)-lactaldehyde:NAD+ oxidoreductase (rxn01053): NADH + (S)-lactate + 2 H(+) <=> NAD(+) + (S)-lactaldehyde + H2O [cytoplasm]. Genes: peg.3296. EC 1.2.1.3, 1.2.1.22, 1.2.1.21
- D-glyceraldehyde-3-phosphate:NAD+ oxidoreductase (phosphorylating) (rxn00781): (2R)-3-phospho-glyceroyl phosphate + NADH + H(+) <=> NAD(+) + D-glyceraldehyde 3-phosphate + phosphate [cytoplasm]. Genes: peg.1438. EC 1.2.1.12, 1.2.1.59
- 4-Aminobutyraldehyde:NAD+ oxidoreductase (rxn01459): NADP(+) + 4-aminobutanal + H2O <=> NADPH + 4-aminobutanoate + 2 H(+) [cytoplasm]. Genes: peg.458 or peg.147 or peg.768. EC 1.2.1.19, 1.2.1.3
- 4-aminobutanal:NAD+ 1-oxidoreductase (rxn01851): NADH + 4-aminobutanoate + 2 H(+) <=> NAD(+) + 4-aminobutanal + H2O [cytoplasm]. Genes: peg.458 or peg.147 or peg.768. EC 1.2.1.19, 1.2.1.3
- N-acetyl-L-glutamate-5-semialdehyde:NADP+ 5-oxidoreductase (phosphrylating) (rxn02465): NADPH + N-acetyl-L-glutamyl 5-phosphate + H(+) => N-acetyl-L-glutamate 5-semialdehyde + NADP(+) + phosphate [cytoplasm]. Genes: peg.1654. EC 1.2.1.38
- Acetaldehyde:NAD+ oxidoreductase (rxn00506): NAD(+) + acetaldehyde + H2O => NADH + 2 H(+) + acetate [cytoplasm]. Genes: peg.458 or peg.147 or peg.768. EC 1.2.1.3, 1.2.1.19, 1.2.1.36, 1.2.1.5
- L-Aspartate-4-semialdehyde:NADP+ oxidoreductase (phosphorylating) (rxn01643): 4-phospho-L-aspartate + NADPH + H(+) => NADP(+) + L-aspartate 4-semialdehyde + phosphate [cytoplasm]. Genes: peg.3711. EC 1.2.1.11
- D-erythrose 4-phosphate:NAD+ oxidoreductase (rxn01331): NADH + 4-phospho-D-erythronate + 2 H(+) <=> NAD(+) + D-erythrose 4-phosphate + H2O [cytoplasm]. Genes: peg.1438. EC 1.2.1.72
- L-glutamate-5-semialdehyde:NADP+ 5-oxidoreductase (phosphorylating) (rxn02373): L-glutamyl 5-phosphate + NADPH + H(+) => L-glutamate 5-semialdehyde + NADP(+) + phosphate [cytoplasm]. Genes: peg.2429. EC 1.2.1.41
